Phenylalanine metabolism - Micromonospora terminaliae
KEGG pathway mtem00360
Organism: Micromonospora terminaliae (Prokaryotes > Bacteria > Actinomycetota > Micromonospora)
Derived from the reference map by orthology, which does not show that the pathway is active here.
Class: Metabolism > Amino acid metabolism

Phenylacetate degradation, phenylaxetate => acetyl-CoA/succinyl-CoA (module M00878, partly present):
1. Phenylacetic acid => Phenylacetyl-CoA. ATP + Phenylacetic acid + CoA <=> AMP + Diphosphate + Phenylacetyl-CoA (R02539, EC 6.2.1.30). Catalysed by phenylacetate-CoA ligase: paaF (GCE86_13570).
2. Phenylacetyl-CoA => 2-(1,2-Epoxy-1,2-dihydrophenyl)acetyl-CoA. Phenylacetyl-CoA + Oxygen + NADPH + H+ <=> 2-(1,2-Epoxy-1,2-dihydrophenyl)acetyl-CoA + H2O + NADP+ (R09838, EC 1.14.13.149). Catalysed by ring-1,2-phenylacetyl-CoA epoxidase subunit PaaA: paaA (GCE86_27360); ring-1,2-phenylacetyl-CoA epoxidase subunit PaaB: GCE86_27365; ring-1,2-phenylacetyl-CoA epoxidase subunit PaaC: paaC (GCE86_27370); ring-1,2-phenylacetyl-CoA epoxidase subunit PaaD: paaJ (GCE86_27375); ring-1,2-phenylacetyl-CoA epoxidase subunit PaaE: paaK (GCE86_27380).
3. 2-(1,2-Epoxy-1,2-dihydrophenyl)acetyl-CoA <=> 2-Oxepin-2(3H)-ylideneacetyl-CoA (R09837, EC 5.3.3.18). Catalysed by 2-(1,2-epoxy-1,2-dihydrophenyl)acetyl-CoA isomerase: GCE86_28770.
4. 2-Oxepin-2(3H)-ylideneacetyl-CoA => 3-Oxo-5,6-dehydrosuberyl-CoA semialdehyde. Reaction R09836. No gene is listed for this step.
5. 3-Oxo-5,6-dehydrosuberyl-CoA semialdehyde => 3-Oxo-5,6-dehydrosuberyl-CoA. Reaction R09820. No gene is listed for this step.
6. 3-Oxo-5,6-dehydrosuberyl-CoA => 5-Carboxy-2-pentenoyl-CoA. 3-Oxo-5,6-dehydrosuberyl-CoA + CoA <=> 5-Carboxy-2-pentenoyl-CoA + Acetyl-CoA (R09839, EC 2.3.1.223). Catalysed by 2-(1,2-epoxy-1,2-dihydrophenyl)acetyl-CoA isomerase: GCE86_28770.
7. 5-Carboxy-2-pentenoyl-CoA => (3S)-3-Hydroxyadipyl-CoA. 5-Carboxy-2-pentenoyl-CoA + H2O <=> (3S)-3-Hydroxyadipyl-CoA (R06942, EC 4.2.1.17). Catalysed by enoyl-CoA hydratase: GCE86_00405.
8. (3S)-3-Hydroxyadipyl-CoA => 3-Oxoadipyl-CoA. (3S)-3-Hydroxyadipyl-CoA + NAD+ <=> 3-Oxoadipyl-CoA + NADH + H+ (R06941, EC 1.1.1.157). Catalysed by 3-hydroxybutyryl-CoA dehydrogenase: GCE86_20170, GCE86_20230, GCE86_26685.
9. 3-Oxoadipyl-CoA => Succinyl-CoA. Reaction R00829. No gene is listed for this step.

Trans-cinnamate degradation, trans-cinnamate => acetyl-CoA (module M00545, partly present):
1. trans-Cinnamate => cis-3-(3-Carboxyethenyl)-3,5-cyclohexadiene-1,2-diol. trans-Cinnamate + Oxygen + NADH + H+ <=> cis-3-(3-Carboxyethenyl)-3,5-cyclohexadiene-1,2-diol + NAD+ (R06783, EC 1.14.12.19). Catalysed by 3-phenylpropionate/trans-cinnamate dioxygenase ferredoxin reductase component: GCE86_10415; 3-phenylpropionate/trans-cinnamate dioxygenase ferredoxin component: GCE86_15915.
2. cis-3-(3-Carboxyethenyl)-3,5-cyclohexadiene-1,2-diol => trans-2,3-Dihydroxycinnamate. Reaction R06785. No gene is listed for this step.
3. From the substrate of step 1: trans-Cinnamate => trans-3-Hydroxycinnamate. Reaction R06781. No gene is listed for this step.
4. trans-3-Hydroxycinnamate => trans-2,3-Dihydroxycinnamate. trans-3-Hydroxycinnamate + Oxygen + NADH + H+ <=> trans-2,3-Dihydroxycinnamate + H2O + NAD+ (R06787, EC 1.14.13.127). Catalysed by 3-(3-hydroxy-phenyl)propionate hydroxylase: GCE86_09655.
5. trans-2,3-Dihydroxycinnamate => 2-Hydroxy-6-ketononatrienedioate. Reaction R06788. No gene is listed for this step.
6. 2-Hydroxy-6-ketononatrienedioate => 2-Hydroxy-2,4-pentadienoate. Reaction R06789. No gene is listed for this step.
7. 2-Hydroxy-2,4-pentadienoate => 4-Hydroxy-2-oxopentanoate. 2-Hydroxy-2,4-pentadienoate + H2O <=> 4-Hydroxy-2-oxopentanoate (R02601, EC 4.2.1.80). Catalysed by 2-keto-4-pentenoate hydratase: GCE86_19395.
8. 4-Hydroxy-2-oxopentanoate => Acetaldehyde. Acetaldehyde + Pyruvate <=> 4-Hydroxy-2-oxopentanoate (R00750, EC 4.1.3.39). Catalysed by 4-hydroxy 2-oxovalerate aldolase: dmpG (GCE86_19385).
9. Acetaldehyde <=> Acetyl-CoA. Acetaldehyde + CoA + NAD+ <=> Acetyl-CoA + NADH + H+ (R00228, EC 1.2.1.10). Catalysed by acetaldehyde dehydrogenase: GCE86_19390.

Further reactions:
  3-(3-Hydroxyphenyl)propanoic acid => 3-(2,3-Dihydroxyphenyl)propanoate. 3-(3-Hydroxyphenyl)propanoic acid + Oxygen + NADH + H+ <=> 3-(2,3-Dihydroxyphenyl)propanoate + H2O + NAD+ (R06786, EC 1.14.13.127). Catalysed by 3-(3-hydroxy-phenyl)propionate hydroxylase: GCE86_09655.
  Phenylpropanoate => cis-3-(Carboxy-ethyl)-3,5-cyclo-hexadiene-1,2-diol. Phenylpropanoate + Oxygen + NADH + H+ <=> cis-3-(Carboxy-ethyl)-3,5-cyclo-hexadiene-1,2-diol + NAD+ (R06782, EC 1.14.12.19). Catalysed by 3-phenylpropionate/trans-cinnamate dioxygenase ferredoxin reductase component: GCE86_10415; 3-phenylpropionate/trans-cinnamate dioxygenase ferredoxin component: GCE86_15915.
  Phenylacetyl-CoA => Phenylacetic acid. Phenylacetyl-CoA + H2O <=> Phenylacetic acid + CoA (R09840, EC 3.1.2.-). Catalysed by acyl-CoA thioesterase: paaI (GCE86_13565).
  Phenylpyruvate <=> L-Phenylalanine. L-Phenylalanine + 2-Oxoglutarate <=> Phenylpyruvate + L-Glutamate (R00694, EC 2.6.1.9). Catalysed by histidinol-phosphate aminotransferase: GCE86_16600, GCE86_19535, hisC (GCE86_23730).
  Phenylpyruvate => 2-Hydroxyphenylacetate. Phenylpyruvate + Oxygen <=> 2-Hydroxyphenylacetate + CO2 (R01372, EC 1.13.11.27). Catalysed by 4-hydroxyphenylpyruvate dioxygenase: hppD (GCE86_23715).
  2-Phenylacetamide => Phenylacetic acid. 2-Phenylacetamide + H2O <=> Phenylacetic acid + Ammonia (R02540, EC 3.5.1.4). Catalysed by amidase: GCE86_18205, GCE86_19360, GCE86_30140.
  L-Phenylalanine => 2-Phenylacetamide. L-Phenylalanine + Oxygen <=> 2-Phenylacetamide + CO2 (R00698, EC 1.11.1.21). Catalysed by catalase-peroxidase: katG (GCE86_14370).
